TRNA-queuosine biosynthesis in Parasutterella excrementihominis YIT 11859

Class: tRNA modification. Proteins placed by automatic annotation (unreviewed entries).

Member: preQ1 synthase (EC 1.7.1.13). Genes: queF (HMPREF9439_01976, F3QM03)
  7-aminomethyl-7-carbaguanine + 2 NADP(+) = 7-cyano-7-carbaguanine + 2 NADPH + 3 H(+) [RHEA:13409]
Member: tRNA-guanosine(34) preQ1 transglycosylase (EC 2.4.2.29). Genes: tgt (HMPREF9439_00215, F3QH24)
  7-aminomethyl-7-carbaguanine + guanosine(34) in tRNA = 7-aminomethyl-7-carbaguanosine(34) in tRNA + guanine [RHEA:24104]
Member: S-adenosylmethionine:tRNA ribosyltransferase-isomerase (EC 2.4.99.17). Genes: queA (HMPREF9439_00216, F3QH25)
  7-aminomethyl-7-carbaguanosine(34) in tRNA + S-adenosyl-L-methionine = epoxyqueuosine(34) in tRNA + adenine + L-methionine + 2 H(+) [RHEA:32155]
Member: epoxyqueuosine reductase (EC 1.17.99.6). Genes: queH (HMPREF9439_00785, F3QIN5)
  epoxyqueuosine(34) in tRNA + AH2 = queuosine(34) in tRNA + A + H2O [RHEA:32159]
